IMP biosynthesis via de novo pathway in Kangiella profundi

Class: Purine metabolism. Proteins placed by automatic annotation (unreviewed entries).

Sub-pathway: IMP from 5-formamido-1-(5-phospho-D-ribosyl)imidazole-4-carboxamide
Step 1 of 1: IMP cyclohydrolase (EC 3.5.4.10); phosphoribosylaminoimidazolecarboxamide formyltransferase (EC 2.1.2.3). Genes: purH (CW740_00990, A0A2K9A1Y2)
  IMP + H2O = 5-formamido-1-(5-phospho-D-ribosyl)imidazole-4-carboxamide [RHEA:18445]
  (6R)-10-formyltetrahydrofolate + 5-amino-1-(5-phospho-beta-D-ribosyl)imidazole-4-carboxamide = 5-formamido-1-(5-phospho-D-ribosyl)imidazole-4-carboxamide + (6S)-5,6,7,8-tetrahydrofolate [RHEA:22192]

Sub-pathway: N(1)-(5-phospho-D-ribosyl)glycinamide from 5-phospho-alpha-D-ribose 1-diphosphate
Step 1 of 2: amidophosphoribosyltransferase (EC 2.4.2.14). Genes: purF (CW740_06940, A0A2K9AF26)
  5-phospho-beta-D-ribosylamine + L-glutamate + diphosphate = 5-phospho-alpha-D-ribose 1-diphosphate + L-glutamine + H2O [RHEA:14905]
Step 2 of 2: phosphoribosylamine--glycine ligase (EC 6.3.4.13). Genes: purD (CW740_00985, A0A2K9AG15)
  5-phospho-beta-D-ribosylamine + glycine + ATP = N(1)-(5-phospho-beta-D-ribosyl)glycinamide + ADP + phosphate + H(+) [RHEA:17453]

Sub-pathway: N(2)-formyl-N(1)-(5-phospho-D-ribosyl)glycinamide from N(1)-(5-phospho-D-ribosyl)glycinamide (10-formyl THF route)
Step 1 of 1: phosphoribosylglycinamide formyltransferase 1 (EC 2.1.2.2). Genes: purN (CW740_04420, A0A2K9AAT3)
  N(1)-(5-phospho-beta-D-ribosyl)glycinamide + (6R)-10-formyltetrahydrofolate = N(2)-formyl-N(1)-(5-phospho-beta-D-ribosyl)glycinamide + (6S)-5,6,7,8-tetrahydrofolate + H(+) [RHEA:15053]

Sub-pathway: N(2)-formyl-N(1)-(5-phospho-D-ribosyl)glycinamide from N(1)-(5-phospho-D-ribosyl)glycinamide (formate route)
Step 1 of 1: phosphoribosylglycinamide formyltransferase 2 (EC 6.3.1.21). Genes: purT (CW740_03750, A0A2K9AWV9)
  N(1)-(5-phospho-beta-D-ribosyl)glycinamide + formate + ATP = N(2)-formyl-N(1)-(5-phospho-beta-D-ribosyl)glycinamide + ADP + phosphate + H(+) [RHEA:24829]

Sub-pathway: 5-amino-1-(5-phospho-D-ribosyl)imidazole from N(2)-formyl-N(1)-(5-phospho-D-ribosyl)glycinamide
Step 1 of 2: phosphoribosylformylglycinamidine synthase (EC 6.3.5.3). Genes: purL (CW740_03705, A0A2K9A6N8)
  N(2)-formyl-N(1)-(5-phospho-beta-D-ribosyl)glycinamide + L-glutamine + ATP + H2O = 2-formamido-N(1)-(5-O-phospho-beta-D-ribosyl)acetamidine + L-glutamate + ADP + phosphate + H(+) [RHEA:17129]
Step 2 of 2: phosphoribosylformylglycinamidine cyclo-ligase (EC 6.3.3.1). Genes: purM (CW740_04425, A0A2K9B0T4)
  2-formamido-N(1)-(5-O-phospho-beta-D-ribosyl)acetamidine + ATP = 5-amino-1-(5-phospho-beta-D-ribosyl)imidazole + ADP + phosphate + H(+) [RHEA:23032]

Sub-pathway: 5-amino-1-(5-phospho-D-ribosyl)imidazole-4-carboxylate from 5-amino-1-(5-phospho-D-ribosyl)imidazole (N5-CAIR route)
Step 1 of 2: 5-(carboxyamino)imidazole ribonucleotide synthase (EC 6.3.4.18). Genes: purK (CW740_11195, A0A2K9B0Z3)
  5-amino-1-(5-phospho-beta-D-ribosyl)imidazole + hydrogencarbonate + ATP = 5-carboxyamino-1-(5-phospho-D-ribosyl)imidazole + ADP + phosphate + 2 H(+) [RHEA:19317]
Step 2 of 2: 5-(carboxyamino)imidazole ribonucleotide mutase (EC 5.4.99.18). Genes: purE (CW740_11190, A0A2K9B4E5)
  5-carboxyamino-1-(5-phospho-D-ribosyl)imidazole + H(+) = 5-amino-1-(5-phospho-D-ribosyl)imidazole-4-carboxylate [RHEA:13193]

Sub-pathway: 5-amino-1-(5-phospho-D-ribosyl)imidazole-4-carboxamide from 5-amino-1-(5-phospho-D-ribosyl)imidazole-4-carboxylate
Step 1 of 2: phosphoribosylaminoimidazolesuccinocarboxamide synthase (EC 6.3.2.6). Genes: purC (CW740_10275, A0A2K9AGT5)
  5-amino-1-(5-phospho-D-ribosyl)imidazole-4-carboxylate + L-aspartate + ATP = (2S)-2-[5-amino-1-(5-phospho-beta-D-ribosyl)imidazole-4-carboxamido]succinate + ADP + phosphate + 2 H(+) [RHEA:22628]
Step 2 of 2: adenylosuccinate lyase (EC 4.3.2.2). Genes: CW740_04975 (A0A2K9AXQ1)
  N(6)-(1,2-dicarboxyethyl)-AMP = fumarate + AMP [RHEA:16853]
  (2S)-2-[5-amino-1-(5-phospho-beta-D-ribosyl)imidazole-4-carboxamido]succinate = 5-amino-1-(5-phospho-beta-D-ribosyl)imidazole-4-carboxamide + fumarate [RHEA:23920]
